MapMan bin: RNA processing > organelle machinery > post-transcriptional gene expression regulation > plastidial mRNA chaperone (RLSB/BSF)
Species: Helianthus annuus
Database: MapMan bin assignment (PLAZA 5.0)
Identifier: 16.11.5.1
Parent bin: RNA processing > organelle machinery > post-transcriptional gene expression regulation

Genes assigned to this bin (1):
- HanXRQChr11g0320171
